A KEGG organism pathway
Organism: Semicossyphus pulcher (California sheephead) (Eukaryotes > Animals > Fishes > other Teleostei)
Projected from a reference pathway through KEGG orthologs, so not all of it need apply to this organism.

Reactions:
* L-Cysteine => 3-Sulfino-L-alanine. L-Cysteine + Oxygen <=> 3-Sulfino-L-alanine (R00893, EC 1.13.11.20). Catalysed by cysteine dioxygenase: cdo1 (138610313).
* Taurine => 5-L-Glutamyl-taurine. (5-L-Glutamyl)-peptide + Taurine <=> Peptide + 5-L-Glutamyl-taurine (R01687, EC 2.3.2.2). Catalysed by gamma-glutamyltranspeptidase / glutathione hydrolase: 138589972, 138607812; gamma-glutamyltranspeptidase / glutathione hydrolase / leukotriene-C4 hydrolase: ggt5b (138601944), ggt1b (138602203), ggt1a (138610556), ggt5a (138610585).
* Taurine => Taurocholate. Choloyl-CoA + Taurine <=> CoA + Taurocholate (R03720, EC 2.3.1.65). Catalysed by bile acid-CoA:amino acid N-acyltransferase: 138606226.
* Hypotaurine => Taurine. Hypotaurine + NADPH + H+ + Oxygen <=> Taurine + NADP+ + H2O (R12959, EC 1.8.1.-). Catalysed by dimethylaniline monooxygenase (N-oxide forming) / hypotaurine monooxygenase: 138607194.
* Cysteamine => Hypotaurine. Cysteamine + Oxygen <=> Hypotaurine (R02467, EC 1.13.11.19). Catalysed by cysteamine dioxygenase: adob (138588690), adoa (138593877).

Name of this pathway: Taurine and hypotaurine metabolism - Semicossyphus pulcher (California sheephead)
KEGG pathway spul00430
Class: Metabolism > Metabolism of other amino acids
